L-serine biosynthesis in Kaistia soli DSM 19436

Class: Amino-acid biosynthesis. Proteins placed by automatic annotation (unreviewed entries).

Sub-pathway: L-serine from 3-phospho-D-glycerate
Step 1 of 3: phosphoglycerate dehydrogenase (EC 1.1.1.95); 2-oxoglutarate reductase (EC 1.1.1.399). Genes: SAMN02745157_4759 (A0A1M5MDY8)
  (2R)-3-phosphoglycerate + NAD(+) = 3-phosphooxypyruvate + NADH + H(+) [RHEA:12641]
  (R)-2-hydroxyglutarate + NAD(+) = 2-oxoglutarate + NADH + H(+) [RHEA:49612]
Step 2 of 3: phosphoserine transaminase (EC 2.6.1.52). Genes: SAMN02745157_4758 (A0A1M5MF37)
  O-phospho-L-serine + 2-oxoglutarate = 3-phosphooxypyruvate + L-glutamate [RHEA:14329]
Step 3 of 3: phosphoserine phosphatase (EC 3.1.3.3). Genes: SAMN02745157_2004 (A0A1M5A3J4)
  O-phospho-D-serine + H2O = D-serine + phosphate [RHEA:24873]
  O-phospho-L-serine + H2O = L-serine + phosphate [RHEA:21208]
